MapMan bin: RNA biosynthesis > RNA polymerase II-dependent transcription > transcription co-activation > TAF module shared with SAGA/TFIId complexes > component TAF12
Species: Cenchrus purpureus
Database: MapMan bin assignment (PLAZA 5.0)
Identifier: 15.3.4.1.5
Parent bin: RNA biosynthesis > RNA polymerase II-dependent transcription > transcription co-activation > TAF module shared with SAGA/TFIId complexes

Genes assigned to this bin (4):
GWHGAORA030857 GWHGAORA030970 GWHGAORA045434 GWHGAORA045512
